Methylglyoxal Metabolism in Citreicella marina DSM 26424
Subsystem of EMBL GEMs Citreicella marina DSM 26424, a genome-scale metabolic model of Citreicella marina DSM 26424. It holds 5 reactions and 9 genes.
The model file names no subsystems; reactions are grouped by the subsystem or pathway that their identifiers have in BiGG, VMH, KEGG or MetaCyc, so a group may be only a fragment of its pathway.

reaction | equation | compartment | EC | gene rule | PMID
Methylglyoxal synthase | Dihydroxyacetone phosphate => Methylglyoxal + Phosphate | cytosol | 4.2.3.3 | WP_089848948.1 or WP_089850672.1 (can also be spontaneous) | -
Aldose reductase (methylglyoxal) | H+ + Methylglyoxal + NADPH => Acetol + NADP+ | cytosol | 1.1.1.- | WP_089845638.1 or WP_089849557.1 | -
D-Lactaldehyde:NAD+ 1-oxidoreductase | H+ + Methylglyoxal + NADH => D-Lactaldehyde + NAD+ | cytosol | 1.1.1.79 | WP_089849580.1 | -
Lactoylglutathione lyase | Reduced glutathione + Methylglyoxal => (R)-S-Lactoylglutathione | cytosol | 4.4.1.5 | WP_089842032.1 or WP_089843228.1 or VK682_RS18715 | -
Hydroxyacylglutathione hydrolase | H2O + (R)-S-Lactoylglutathione => Reduced glutathione + H+ + D-Lactate | cytosol | 3.1.2.6 | VK682_RS07990 | -